A KEGG organism pathway
Organism: Tenacibaculum ovolyticum (Prokaryotes > Bacteria > Bacteroidota > Tenacibaculum)
Genes are placed on KEGG's reference pathway by orthology. The organism may not use every step.

## Reaction sequence 1
(1) Pimeloyl-[acyl-carrier protein] => 8-Amino-7-oxononanoate. Pimeloyl-[acyl-carrier protein] + L-Alanine <=> 8-Amino-7-oxononanoate + Acyl-carrier protein + CO2 (R10124, EC 2.3.1.47). Catalysed by 8-amino-7-oxononanoate synthase: PG911_01580.
(2) New starting compound: Pimeloyl-CoA => 8-Amino-7-oxononanoate. Pimeloyl-CoA + L-Alanine <=> 8-Amino-7-oxononanoate + CoA + CO2 (R03210, EC 2.3.1.47). Catalysed by 8-amino-7-oxononanoate synthase: PG911_01580.
(3) 8-Amino-7-oxononanoate => 7,8-Diaminononanoate. S-Adenosyl-L-methionine + 8-Amino-7-oxononanoate <=> S-Adenosyl-4-methylthio-2-oxobutanoate + 7,8-Diaminononanoate (R03231, EC 2.6.1.62). Catalysed by adenosylmethionine---8-amino-7-oxononanoate aminotransferase: bioA (PG911_01565).
(4) 7,8-Diaminononanoate => Dethiobiotin. ATP + 7,8-Diaminononanoate + CO2 <=> ADP + Orthophosphate + Dethiobiotin (R03182, EC 6.3.3.3). Catalysed by dethiobiotin synthetase: bioD (PG911_01570).
(5) Dethiobiotin => Biotin. Dethiobiotin + Sulfur donor + 2 S-Adenosyl-L-methionine + 2 e- + 2 H+ <=> Biotin + 2 L-Methionine + 2 5'-Deoxyadenosine (R01078, EC 2.8.1.6). Catalysed by biotin synthase: bioB (PG911_01550).

## Reaction sequence 2 (genes listed for only part of it)
(1) Malonyl-[acyl-carrier protein] => Malonyl-[acp] methyl ester. Reaction R09543. No gene is listed for this step.
(2) Malonyl-[acp] methyl ester => 3-Ketoglutaryl-[acp] methyl ester. Malonyl-[acp] methyl ester + Malonyl-[acyl-carrier protein] <=> 3-Ketoglutaryl-[acp] methyl ester + CO2 + Acyl-carrier protein (R10115, EC 2.3.1.179). Catalysed by 3-oxoacyl-[acyl-carrier-protein] synthase II: fabF (PG911_17685).
(3) 3-Ketoglutaryl-[acp] methyl ester => 3-Hydroxyglutaryl-[acp] methyl ester. 3-Ketoglutaryl-[acp] methyl ester + NADPH + H+ <=> 3-Hydroxyglutaryl-[acp] methyl ester + NADP+ (R10116, EC 1.1.1.100). Catalysed by 3-oxoacyl-[acyl-carrier protein] reductase: fabG (PG911_09745), PG911_02430, PG911_13780.
(4) 3-Hydroxyglutaryl-[acp] methyl ester => Enoylglutaryl-[acp] methyl ester. Reaction R10117. No gene is listed for this step.
(5) Enoylglutaryl-[acp] methyl ester => Glutaryl-[acp] methyl ester. Enoylglutaryl-[acp] methyl ester + NADPH + H+ <=> Glutaryl-[acp] methyl ester + NADP+ (R10118, EC 1.3.1.10). Catalysed by enoyl-[acyl-carrier protein] reductase I: PG911_10790.
(6) Glutaryl-[acp] methyl ester => 3-Ketopimeloyl-[acp] methyl ester. Glutaryl-[acp] methyl ester + Malonyl-[acyl-carrier protein] <=> 3-Ketopimeloyl-[acp] methyl ester + CO2 + Acyl-carrier protein (R10119, EC 2.3.1.179). Catalysed by 3-oxoacyl-[acyl-carrier-protein] synthase II: fabF.
(7) 3-Ketopimeloyl-[acp] methyl ester => 3-Hydroxypimeloyl-[acp] methyl ester. 3-Ketopimeloyl-[acp] methyl ester + NADPH + H+ <=> 3-Hydroxypimeloyl-[acp] methyl ester + NADP+ (R10120, EC 1.1.1.100). Catalysed by 3-oxoacyl-[acyl-carrier protein] reductase: fabG, PG911_02430, PG911_13780.
(8) 3-Hydroxypimeloyl-[acp] methyl ester => Enoylpimeloyl-[acp] methyl ester. Reaction R10121. No gene is listed for this step.
(9) Enoylpimeloyl-[acp] methyl ester => Pimeloyl-[acyl-carrier protein] methyl ester. Enoylpimeloyl-[acp] methyl ester + NADPH + H+ <=> Pimeloyl-[acyl-carrier protein] methyl ester + NADP+ (R10122, EC 1.3.1.10). Catalysed by enoyl-[acyl-carrier protein] reductase I: PG911_10790.
(10) Pimeloyl-[acyl-carrier protein] methyl ester => Pimeloyl-[acyl-carrier protein]. Reaction R09725. No gene is listed for this step.

## Further reactions
  8-Amino-7-(carboxyamino)nonanoate => Dethiobiotin. 8-Amino-7-(carboxyamino)nonanoate + ATP <=> Dethiobiotin + ADP + Orthophosphate (R12934, EC 6.3.3.3). Catalysed by dethiobiotin synthetase: bioD.
  Biotin => Biotinyl-5'-AMP. ATP + Biotin <=> Diphosphate + Biotinyl-5'-AMP (R01074, EC 6.3.4.15). Catalysed by BirA family transcriptional regulator, biotin operon repressor / biotin---[acetyl-CoA-carboxylase] ligase: PG911_13655.
  Biotinyl-5'-AMP => Holo-[carboxylase]. Biotinyl-5'-AMP + Apo-[carboxylase] <=> AMP + Holo-[carboxylase] (R05145, EC 6.3.4.15). Catalysed by BirA family transcriptional regulator, biotin operon repressor / biotin---[acetyl-CoA-carboxylase] ligase: PG911_13655.

The pathway described above: Biotin metabolism - Tenacibaculum ovolyticum
KEGG pathway tov00780
Class: Metabolism > Metabolism of cofactors and vitamins

Biotin (vitamin H or vitamin B7) is the essential cofactor of biotin-dependent carboxylases, such as pyruvate carboxylase and acetyl-CoA carboxylase. Mammals cannot synthesize biotin, while in bacteria, fungi, and plants it is synthesized from pimelate thioester through different pathways. In E. coli and many organisms, pimelate thioester is derived from malonyl-ACP. The pathway starts with the methylation to malonyl-ACP methyl ester, followed by the fatty acid chain elongation cycle to form pimeloyl-ACP methyl ester, which is then demethylated to form pimeloyl-ACP. Pimeloyl-ACP is converted to biotin through the final four steps in the biotin bicyclic ring assembly, which are conserved among biotin-producing organisms. In B. subtilis, biotin is derived from pimeloyl-ACP formed by oxidative cleavage of long-chain acyl-ACPs. Some bacteria synthesize biotin from pimeloyl-CoA derived from pimelate. Biotin is covalently attached to biotin-dependent carboxylase by biotin protein ligase, also known as holocarboxylase synthase in mammals, to form an active holocarboxylase. After degradation of the biotinylated carboxylase into biocytin, it is further degraded by biotinidase to release free biotin, which is recycled in holocarboxylase synthesis. Biotin is catabolized by beta-oxidation of the valeric acid side chain or oxidation of sulfur in the heterocyclic ring.

## Modules complete in this genome
  Biotin biosynthesis, pimeloyl-ACP/CoA => biotin (M00123)
